One subsystem of EMBL GEMs Actinokineospora terrae DSM 44260, a genome-scale metabolic model of Actinokineospora terrae DSM 44260: 35 reactions and 37 genes.
The model file names no subsystems; reactions are grouped by the subsystem or pathway that their identifiers have in BiGG, VMH, KEGG or MetaCyc, so a group may be only a fragment of its pathway.

1. Acetylornithine deacetylase, EC 3.5.1.16
   N2-Acetyl-L-ornithine + H2O → Acetate + Ornithine  (cytosol)
   Genes: WP_092785873.1

2. Ornithine carbamoyltransferase, EC 2.1.3.3
   Carbamoyl phosphate + Ornithine ⇌ L-Citrulline + H+ + Phosphate  (cytosol)
   Genes: WP_092775141.1 or WP_092776207.1

3. Argininosuccinate synthase, EC 6.3.4.5
   L-Aspartate + ATP + L-Citrulline → AMP + N(omega)-(L-Arginino)succinate + H+ + Diphosphate  (cytosol)
   Genes: WP_092776201.1

4. Argininosuccinate lyase, EC 4.3.2.1
   N(omega)-(L-Arginino)succinate ⇌ L-Arginine + Fumarate  (cytosol)
   Genes: WP_092775151.1 or WP_092776198.1

5. Ornithine cyclodeaminase, EC 4.3.1.12
   Ornithine → Ammonium + L-Proline  (cytosol)
   Genes: WP_092786627.1

6. Proline dehydrogenase, EC 1.5.99.8
   FAD + L-Proline → 1-Pyrroline-5-carboxylate + FADH2 + H+  (cytosol)
   Genes: WP_092781237.1

7. 1-pyrroline-5-carboxylate dehydrogenase, EC 1.5.1.12
   1-Pyrroline-5-carboxylate + 2 H2O + NAD+ → L-Glutamate + H+ + NADH  (cytosol)
   Genes: WP_092778152.1

8. N-acetylglutamate synthase, EC 2.3.1.1
   Acetyl-CoA + L-Glutamate → N-Acetyl-L-glutamate + CoA + H+  (cytosol)
   Genes: WP_092776216.1 or WP_092778319.1 or WP_092778764.1

9. Acetylglutamate kinase, EC 2.7.2.8
   N-Acetyl-L-glutamate + ATP → N-Acetyl-L-glutamyl 5-phosphate + ADP  (cytosol)
   Genes: WP_092776213.1

10. N-acetyl-g-glutamyl-phosphate reductase, EC 1.2.1.38
   N-Acetyl-L-glutamate 5-semialdehyde + NADP+ + Phosphate ⇌ N-Acetyl-L-glutamyl 5-phosphate + H+ + NADPH  (cytosol)
   Genes: WP_092776220.1

11. Acetylornithine transaminase, EC 2.6.1.11
   N2-Acetyl-L-ornithine + 2-Oxoglutarate ⇌ N-Acetyl-L-glutamate 5-semialdehyde + L-Glutamate  (cytosol)
   Genes: WP_092776210.1

12. N-acetylornithine deacetylase
   N-Acetyl-L-glutamate 5-semialdehyde + H2O → Acetate + L-Glutamate 5-semialdehyde  (cytosol)
   Genes: WP_092785873.1

13. L-glutamate 5-semialdehyde dehydratase (spontaneous)
   L-Glutamate 5-semialdehyde → 1-Pyrroline-5-carboxylate + H+ + H2O  (cytosol)
   Genes: none (spontaneous)

14. Pyrroline-5-carboxylate reductase, EC 1.5.1.2
   1-Pyrroline-5-carboxylate + 2 H+ + NADPH → NADP+ + L-Proline  (cytosol)
   Genes: WP_092781231.1

15. Pyrroline-5-carboxylate reductase(nadh), EC 1.5.99.8
   1-Pyrroline-5-carboxylate + 2 H+ + NADH → NAD+ + L-Proline  (cytosol)
   Genes: WP_092781231.1

16. Glutamate 5-kinase, EC 2.7.2.11
   ATP + L-Glutamate → ADP + L-Glutamate 5-phosphate  (cytosol)
   Genes: WP_092777099.1

17. Glutamate-5-semialdehyde dehydrogenase, EC 1.2.1.41
   L-Glutamate 5-phosphate + H+ + NADPH → L-Glutamate 5-semialdehyde + NADP+ + Phosphate  (cytosol)
   Genes: WP_092783606.1

18. 2-keto-4-methylthiobutyrate transamination, EC 2.6.1.5, 2.6.1.57
   L-Glutamate + 2-keto-4-methylthiobutyrate → 2-Oxoglutarate + L-Methionine  (cytosol)
   Genes: WP_092774711.1

19. 4-aminobutyrate transaminase, EC 2.6.1.19
   4-Aminobutanoate + 2-Oxoglutarate → L-Glutamate + Succinic semialdehyde  (cytosol)
   Genes: WP_092774577.1

20. Succinate-semialdehyde dehydrogenase (NAD), EC 1.2.1.24
   H2O + NAD+ + Succinic semialdehyde → 2 H+ + NADH + Succinate  (cytosol)
   Genes: WP_092783888.1

21. Succinate-semialdehyde dehydrogenase (NADP), EC 1.2.1.79
   H2O + NADP+ + Succinic semialdehyde → 2 H+ + NADPH + Succinate  (cytosol)
   Genes: WP_092777390.1 or WP_092778952.1 or WP_092783888.1

22. Ornithine transaminase, EC 2.6.1.13
   2-Oxoglutarate + Ornithine → L-Glutamate + L-Glutamate 5-semialdehyde  (cytosol)
   Genes: WP_092782520.1

23. Putrescine Transaminase, EC 2.6.1.82
   2-Oxoglutarate + Putrescine → 4-Aminobutanal + L-Glutamate  (cytosol)

24. Aminobutyraldehyde dehydrogenase, EC 1.2.1.3
   4-Aminobutanal + H2O + NAD+ → 4-Aminobutanoate + 2 H+ + NADH  (cytosol)
   Genes: WP_092777966.1

25. Ornithine Decarboxylase, EC 4.1.1.17
   H+ + Ornithine → CO2 + Putrescine  (cytosol)
   Genes: WP_092774589.1 or WP_092778976.1

26. Spermidine synthase, EC 2.5.1.16
   S-Adenosylmethioninamine + Putrescine → 5-Methylthioadenosine + H+ + Spermidine  (cytosol)
   Genes: WP_092778972.1

27. 5  methylthioadenosine phosphorylase, EC 2.4.2.28
   5-Methylthioadenosine + Phosphate → Adenine + 5-Methylthio-5-deoxy-D-ribose 1-phosphate  (cytosol)

28. 5-methylthioribose-1-phosphate isomerase, EC 5.3.1.23
   5-Methylthio-5-deoxy-D-ribose 1-phosphate ⇌ 5-Methylthio-5-deoxy-D-ribulose 1-phosphate  (cytosol)
   Genes: WP_092778687.1 or WP_092786397.1

29. 5-Methylthio-5-deoxy-D-ribulose 1-phosphate dehydratase, EC 4.2.1.109
   5-Methylthio-5-deoxy-D-ribulose 1-phosphate → H2O + 2,3-diketo-5-methylthio-1-phosphopentane  (cytosol)
   Genes: WP_092786393.1

30. 2,3-diketo-5-methylthio-1-phosphopentane degradation reaction
   3 H2O + 2 NAD+ + 2,3-diketo-5-methylthio-1-phosphopentane → Formate + 4 H+ + 2 NADH + Phosphate + 2-keto-4-methylthiobutyrate  (cytosol)

31. Glutathionylspermidine synthetase, EC 6.3.1.8, 6.3.1.9
   ATP + Reduced glutathione + Spermidine → ADP + Glutathionylspermidine + H+ + Phosphate  (cytosol)
   Genes: WP_092785965.1

32. Glutathionylspermidine amidase, EC 3.5.1.-, 3.5.1.78
   Glutathionylspermidine + H2O → Reduced glutathione + Spermidine  (cytosol)
   Genes: WP_092785965.1

33. Adenosylmethionine decarboxylase, EC 4.1.1.50
   S-Adenosyl-L-methionine + H+ → S-Adenosylmethioninamine + CO2  (cytosol)
   Genes: WP_092778974.1

34. Aminopeptidase (pro-gly)
   H2O + L-Prolinylglycine → Glycine + L-Proline  (cytosol)
   Genes: WP_092775193.1 or WP_092776847.1

35. Carbamoyl-phosphate synthase (glutamine-hydrolysing), EC 6.3.5.5
   2 ATP + L-Glutamine + H2O + Bicarbonate → 2 ADP + Carbamoyl phosphate + L-Glutamate + 2 H+ + Phosphate  (cytosol)
   Genes: WP_092776278.1 or WP_092776281.1

Genes: WP_092774577.1, WP_092777966.1, WP_092776213.1, WP_092776216.1, WP_092778319.1, WP_092778764.1, WP_092785873.1, WP_092776210.1, WP_092778974.1, WP_092776220.1, WP_092775193.1, WP_092776847.1, WP_092775151.1, WP_092776198.1, WP_092776201.1, WP_092776278.1, WP_092776281.1, WP_092783606.1, WP_092777099.1, WP_092785965.1, WP_092786393.1, WP_092778687.1, WP_092786397.1, WP_092775141.1, WP_092776207.1, WP_092786627.1, WP_092774589.1, WP_092778976.1, WP_092782520.1, WP_092778152.1, WP_092781231.1, WP_092781237.1, WP_092778972.1, WP_092783888.1, WP_092777390.1, WP_092778952.1, WP_092774711.1

Subsystem: Arginine and proline metabolism